Organism: Tetracentron sinense. Proteins placed by automatic annotation (unreviewed entries).

Sub-pathway: XMP from IMP
Step 1 of 1: IMP dehydrogenase (EC 1.1.1.205). Genes: HHK36_003847 (A0A834ZT82)
  IMP + NAD(+) + H2O = XMP + NADH + H(+) [RHEA:11708]

Pathway: XMP biosynthesis via de novo pathway (purine metabolism) in Tetracentron sinense.
